MapMan bin: Vesicle trafficking > post-Golgi trafficking > vesicle tethering > HOPS/CORVET tethering complexes > component VPS18
Species: Salvia bowleyana
Database: MapMan bin assignment (PLAZA 5.0)
Identifier: 22.3.4.9.3
Parent bin: Vesicle trafficking > post-Golgi trafficking > vesicle tethering > HOPS/CORVET tethering complexes

Genes assigned to this bin (1):
- SalBow7G3995
